Protein homeostasis > ubiquitin-proteasome system > membrane-associated protein degradation > ER-associated protein degradation (ERAD) > delivery to proteasome
Solanum tuberosum, MapMan bin assignment (PLAZA 5.0)

Identifier: 19.2.4.2.4
Parent bin: Protein homeostasis > ubiquitin-proteasome system > membrane-associated protein degradation > ER-associated protein degradation (ERAD)
Child terms with annotated genes: Protein homeostasis > ubiquitin-proteasome system > membrane-associated protein degradation > ER-associated protein degradation (ERAD) > delivery to proteasome > ubiquitin shuttling factor (RAD23) (3); Protein homeostasis > ubiquitin-proteasome system > membrane-associated protein degradation > ER-associated protein degradation (ERAD) > delivery to proteasome > ubiquitin shuttling factor (DDI1) (1); Protein homeostasis > ubiquitin-proteasome system > membrane-associated protein degradation > ER-associated protein degradation (ERAD) > delivery to proteasome > ubiquitin shuttling factor (DSK2) (2)

Protein homeostasis > ubiquitin-proteasome system > membrane-associated protein degradation > ER-associated protein degradation (ERAD) > delivery to proteasome > ubiquitin shuttling factor (RAD23) (3):
LOC102593740 LOC102604588 PGSC0003DMG400024190

Protein homeostasis > ubiquitin-proteasome system > membrane-associated protein degradation > ER-associated protein degradation (ERAD) > delivery to proteasome > ubiquitin shuttling factor (DDI1) (1):
- LOC102603745 (DNA damage-inducible protein 1)

Protein homeostasis > ubiquitin-proteasome system > membrane-associated protein degradation > ER-associated protein degradation (ERAD) > delivery to proteasome > ubiquitin shuttling factor (DSK2) (2):
LOC102592394 PGSC0003DMG400017491
